Menaquinone biosynthesis in Silvibacterium dinghuense

Class: Quinol/quinone metabolism. Proteins placed by automatic annotation (unreviewed entries).

Sub-pathway: menaquinol from 1,4-dihydroxy-2-naphthoate
Step 2 of 2: demethylmenaquinone methyltransferase (EC 2.1.1.163). Genes: menG (ESZ00_13240, A0A4V1NVE9)
  a 2-demethylmenaquinol + S-adenosyl-L-methionine = a menaquinol + S-adenosyl-L-homocysteine + H(+) [RHEA:42640]

Not placed at a step:
Member: aminodeoxyfutalosine synthase (EC 2.5.1.120). Genes: mqnE (ESZ00_13655, A0A4Q1SEP5)
  3-[(1-carboxyvinyl)-oxy]benzoate + S-adenosyl-L-methionine + H2O = 6-amino-6-deoxyfutalosine + hydrogencarbonate + L-methionine + H(+) [RHEA:33075]
Member: 5,8-dihydroxy-2-naphthoate synthase (EC 4.1.99.29). Genes: mqnD (ESZ00_19670, A0A4Q1S7Y1)
  cyclic dehypoxanthinylfutalosinate = 1,4-dihydroxy-6-naphthoate + dihydroxyacetone [RHEA:33087]
Member: chorismate dehydratase (EC 4.2.1.151). Genes: mqnA (ESZ00_15425, A0A4Q1SCC3)
  chorismate = 3-[(1-carboxyvinyl)-oxy]benzoate + H2O [RHEA:40051]
Other members. Genes: menC (ESZ00_00015, A0A4Q1SGB3)
